alpha-Linolenic acid metabolism - Anopheles albimanus
KEGG pathway aali00592
Organism: Anopheles albimanus (Eukaryotes > Animals > Insects > Diptera)
Genes are placed on KEGG's reference pathway by orthology. The organism may not use every step.
Class: Metabolism > Lipid metabolism

[Reactions]
  OPC8-CoA => trans-2-Enoyl-OPC8-CoA. OPC8-CoA + FAD <=> trans-2-Enoyl-OPC8-CoA + FADH2 (R07888, EC 1.3.3.6). Catalysed by acyl-CoA oxidase: 118463945, 118463946, Acox3 (118457040), 118467667, 118461730.
  OPC6-CoA => trans-2-Enoyl-OPC6-CoA. OPC6-CoA + FAD <=> trans-2-Enoyl-OPC6-CoA + FADH2 (R07892, EC 1.3.3.6). Catalysed by acyl-CoA oxidase: 118463945, 118463946, Acox3, 118467667, 118461730.
  OPC4-CoA => trans-2-Enoyl-OPC4-CoA. OPC4-CoA + FAD <=> trans-2-Enoyl-OPC4-CoA + FADH2 (R07896, EC 1.3.3.6). Catalysed by acyl-CoA oxidase: 118463945, 118463946, Acox3, 118467667, 118461730.
  Phosphatidylcholine => (9Z,12Z,15Z)-Octadecatrienoic acid. Phosphatidylcholine + H2O <=> 1-Acyl-sn-glycero-3-phosphocholine + (9Z,12Z,15Z)-Octadecatrienoic acid (R07859, EC 3.1.1.4). Catalysed by secretory phospholipase A2: GXIVsPLA2 (118464157), 118464725, 118466173, 118460686; calcium-independent phospholipase A2: iPLA2-VIA (118463493).
